Organism: Streptococcus pneumoniae TIGR4 ATCC BAA-334, genome GCF_000006885.1 (Bacilli); 9 of 12 orthologous groups of one pathway present.

- MetL1, Aspartate kinase (COG0527; EC 2.7.2.4): SP_RS02045 (WP_000869659.1, 454 aa)
- Asd, Aspartate-semialdehyde dehydrogenase (COG0136; EC 1.2.1.11): SP_RS05030 (WP_000542476.1, 358 aa)
- DapA, 4-hydroxy-tetrahydrodipicolinate synthase (COG0329; EC 4.3.3.7): SP_RS05035 (WP_000121646.1, 311 aa), SP_RS06525 (WP_000654131.1, 305 aa), SP_RS08280 (WP_001281507.1, 305 aa)
- DapB, 4-hydroxy-tetrahydrodipicolinate reductase (COG0289; EC 1.17.1.8): SP_RS07670 (WP_000027902.1, 255 aa)
- DapD, Tetrahydrodipicolinate N-succinyltransferase (COG2171; EC 2.3.1.117): SP_RS10680 (WP_000127471.1, 232 aa)
- AbgB, N-acetyldiaminopimelate deacetylase (COG1473; EC 3.5.1.47): SP_RS10675 (WP_000886114.1, 376 aa)
- LysA, Diaminopimelate decarboxylase (COG0019; EC 4.1.1.20): SP_RS00845 (WP_000608717.1, 368 aa), SP_RS04550 (WP_000764350.1, 375 aa), SP_RS09940 (WP_000856519.1, 416 aa)
- ARO8, 2-aminoadipate aminotransferase (COG1167; EC 2.6.1.39): SP_RS06830 (WP_000744836.1, 423 aa)
- Saccharopine reductase, EC 1.5.1.10 (COG1748): SP_RS04545 (WP_000088777.1, 419 aa)
Not found in this genome: DapF (COG0253), LysX (COG0189), Lys2b (COG3320)

Pathway or system: Lysine biosynthesis.
